L-arginine biosynthesis in Sulfitobacter noctilucicola

Class: Amino-acid biosynthesis. Proteins placed by automatic annotation (unreviewed entries).

Sub-pathway: N(2)-acetyl-L-ornithine from L-glutamate
Step 1 of 4: amino-acid N-acetyltransferase (EC 2.3.1.1); glutamate N-acetyltransferase (EC 2.3.1.35). Genes: argJ (GGR93_000453, A0A7W6M5T9)
  L-glutamate + acetyl-CoA = N-acetyl-L-glutamate + CoA + H(+) [RHEA:24292]
  N(2)-acetyl-L-ornithine + L-glutamate = N-acetyl-L-glutamate + L-ornithine [RHEA:15349]
Step 2 of 4: acetylglutamate kinase (EC 2.7.2.8). Genes: argB (GGR93_001026, A0A7W6M6B9)
  N-acetyl-L-glutamate + ATP = N-acetyl-L-glutamyl 5-phosphate + ADP [RHEA:14629]
Step 3 of 4: N-acetyl-gamma-glutamyl-phosphate reductase (EC 1.2.1.38). Genes: argC (GGR93_001867, A0A7W6M7Y0)
  N-acetyl-L-glutamate 5-semialdehyde + phosphate + NADP(+) = N-acetyl-L-glutamyl 5-phosphate + NADPH + H(+) [RHEA:21588]
Step 4 of 4: acetylornithine transaminase (EC 2.6.1.11). Genes: argD (GGR93_001374, A0A7W6M7Q9)
  N(2)-acetyl-L-ornithine + 2-oxoglutarate = N-acetyl-L-glutamate 5-semialdehyde + L-glutamate [RHEA:18049]

Sub-pathway: carbamoyl phosphate from bicarbonate
Step 1 of 1: carbamoyl-phosphate synthase (glutamine-hydrolyzing) (EC 6.3.5.5). Genes: carA (GGR93_002059, A0A7W6M8K0)
  hydrogencarbonate + L-glutamine + 2 ATP + H2O = carbamoyl phosphate + L-glutamate + 2 ADP + phosphate + 2 H(+) [RHEA:18633]
  L-glutamine + H2O = L-glutamate + NH4(+) [RHEA:15889]
Step 1 of 1: carbamoyl-phosphate synthase (glutamine-hydrolyzing) (EC 6.3.5.5); carbamoyl-phosphate synthase (ammonia) (EC 6.3.4.16). Genes: carB (GGR93_001243, A0A7W6Q556)
  hydrogencarbonate + L-glutamine + 2 ATP + H2O = carbamoyl phosphate + L-glutamate + 2 ADP + phosphate + 2 H(+) [RHEA:18633]
  hydrogencarbonate + NH4(+) + 2 ATP = carbamoyl phosphate + 2 ADP + phosphate + 2 H(+) [RHEA:18029]

Sub-pathway: L-arginine from L-ornithine and carbamoyl phosphate
Step 2 of 3: argininosuccinate synthase (EC 6.3.4.5). Genes: argG (GGR93_000421, A0A7W6Q4G1)
  L-citrulline + L-aspartate + ATP = 2-(N(omega)-L-arginino)succinate + AMP + diphosphate + H(+) [RHEA:10932]
Step 3 of 3: argininosuccinate lyase (EC 4.3.2.1). Genes: argH (GGR93_002627, A0A7W6M9F7)
  2-(N(omega)-L-arginino)succinate = fumarate + L-arginine [RHEA:24020]
